L-glutamate biosynthesis IV

Organism: Prunus persica
Source: PpersicaCyc enzyme list, placed on PMN pathways by enzyme name (computationally predicted pathway/genome database)

Reaction steps:
1. L-glutamine + 2-oxoglutarate + NADH + H+ => 2 L-glutamate + NAD+ (EC 1.4.1.14; GLUTAMATE-SYNTHASE-NADH-RXN)
   enzyme: glutamate synthase, encoded by Prupe.2G311700

Genes (1): Prupe.2G311700

Identifier: GLUGLNSYN-PWY
Synonyms: L-glutamate biosynthesis from L-glutamine
Pathway class: L-glutamate Biosynthesis
Part of: ammonia assimilation cycle I
Linked pathways: L-glutamine -> L-glutamine biosynthesis I
Evidence in the reference record: author statement, computational

Summary (from the reference record of this pathway):
Glutamate synthase (glutamine-oxoglutarate aminotransferase, GOGAT) is an important enzyme involved in ammonia (nitrogen) assimilation. Arabidopsis, like many other plants, has both NADH-dependent and Ferredoxin-dependent GOGAT (Fd-GOGAT). The ferredoxin-dependent GOGAT is the predominant form found in Arabidopsis (glutamate biosynthesis V).
